A KEGG organism pathway
Organism: Pseudomonas citronellolis (Prokaryotes > Bacteria > other Gammaproteobacteria > Pseudomonas)
Projected from a reference pathway through KEGG orthologs, so not all of it need apply to this organism.

Reaction sequence 1:
Step 1: Acetyl-CoA + Oxaloacetate <=> Citrate. Citrate + CoA <=> Acetyl-CoA + H2O + Oxaloacetate (R00351, EC 2.3.3.1, 2.3.3.5). Catalysed by citrate synthase: gltA_1 (PcP3B5_23700); 2-methylcitrate synthase: prpC (PcP3B5_51730).
Step 2: Citrate <=> Isocitrate. Citrate <=> cis-Aconitate + H2O (R01325, EC 4.2.1.3). Catalysed by aconitate hydratase: acnA (PcP3B5_35780); aconitate hydratase 2 / 2-methylisocitrate dehydratase: acnB (PcP3B5_22040). Then: Isocitrate <=> cis-Aconitate + H2O (R01900, EC 4.2.1.3). Catalysed by aconitate hydratase: acnA; aconitate hydratase 2 / 2-methylisocitrate dehydratase: acnB. Alternatively: Citrate <=> Isocitrate (R01324, EC 4.2.1.3). Catalysed by aconitate hydratase: acnA; aconitate hydratase 2 / 2-methylisocitrate dehydratase: acnB.
Step 3: Isocitrate => 2-Oxoglutarate. Isocitrate + NADP+ <=> Oxalosuccinate + NADPH + H+ (R01899, EC 1.1.1.42). Catalysed by isocitrate dehydrogenase: icd_1 (PcP3B5_38030), icd_2 (PcP3B5_38040). Then: Oxalosuccinate <=> 2-Oxoglutarate + CO2 (R00268, EC 1.1.1.42). Catalysed by isocitrate dehydrogenase: icd_1, icd_2. Alternatively: Isocitrate + NADP+ <=> 2-Oxoglutarate + CO2 + NADPH + H+ (R00267, EC 1.1.1.42). Catalysed by isocitrate dehydrogenase: icd_1, icd_2.
Step 4: 2-Oxoglutarate + Enzyme N6-(lipoyl)lysine => [Dihydrolipoyllysine-residue succinyltransferase] S-succinyldihydrolipoyllysine. 2-Oxoglutarate + Thiamin diphosphate <=> 3-Carboxy-1-hydroxypropyl-ThPP + CO2 (R00621, EC 1.2.4.2). Catalysed by 2-oxoglutarate dehydrogenase E1 component: sucA (PcP3B5_23760). Then: 3-Carboxy-1-hydroxypropyl-ThPP + Enzyme N6-(lipoyl)lysine <=> [Dihydrolipoyllysine-residue succinyltransferase] S-succinyldihydrolipoyllysine + Thiamin diphosphate (R03316, EC 1.2.4.2). Catalysed by 2-oxoglutarate dehydrogenase E1 component: sucA. Alternatively: 2-Oxoglutarate + Enzyme N6-(lipoyl)lysine <=> [Dihydrolipoyllysine-residue succinyltransferase] S-succinyldihydrolipoyllysine + CO2 (R01700, EC 1.2.4.2). Catalysed by 2-oxoglutarate dehydrogenase E1 component: sucA.
Step 5: [Dihydrolipoyllysine-residue succinyltransferase] S-succinyldihydrolipoyllysine <=> Succinyl-CoA + Enzyme N6-(dihydrolipoyl)lysine. Succinyl-CoA + Enzyme N6-(dihydrolipoyl)lysine <=> CoA + [Dihydrolipoyllysine-residue succinyltransferase] S-succinyldihydrolipoyllysine (R02570, EC 2.3.1.61). Catalysed by 2-oxoglutarate dehydrogenase E2 component (dihydrolipoamide succinyltransferase): sucB (PcP3B5_23770).
Step 6: Enzyme N6-(dihydrolipoyl)lysine <=> Enzyme N6-(lipoyl)lysine. Enzyme N6-(dihydrolipoyl)lysine + NAD+ <=> Enzyme N6-(lipoyl)lysine + NADH + H+ (R07618, EC 1.8.1.4). Catalysed by dihydrolipoyl dehydrogenase: lpd (PcP3B5_23780), lpdV (PcP3B5_36010).
Step 7: Succinyl-CoA <=> Succinate. ATP + Succinate + CoA <=> ADP + Orthophosphate + Succinyl-CoA (R00405, EC 6.2.1.5). Catalysed by succinyl-CoA synthetase alpha subunit: sucD (PcP3B5_23810); succinyl-CoA synthetase beta subunit: sucC (PcP3B5_23800). Alternatively: Succinyl-CoA + Acetate <=> Acetyl-CoA + Succinate (R10343, EC 2.8.3.18). Catalysed by succinyl-CoA:acetate CoA-transferase: cat1 (PcP3B5_01650).
Step 8: Succinate <=> Fumarate. Quinone + Succinate <=> Hydroquinone + Fumarate (R02164, EC 1.3.5.1). Catalysed by succinate dehydrogenase flavoprotein subunit: sdhA_1 (PcP3B5_23730); succinate dehydrogenase iron-sulfur subunit: sdhB_1 (PcP3B5_23740), sdhB_2 (PcP3B5_27630); succinate dehydrogenase cytochrome b subunit: sdhC (PcP3B5_23710); succinate dehydrogenase membrane anchor subunit: sdhD (PcP3B5_23720).
Step 9: Fumarate <=> (S)-Malate. (S)-Malate <=> Fumarate + H2O (R01082, EC 4.2.1.2). Catalysed by fumarate hydratase, class I: fumB (PcP3B5_52920); fumarate hydratase, class II: fumC_1 (PcP3B5_11590), fumC_2 (PcP3B5_44100).
Step 10: (S)-Malate => Oxaloacetate. (S)-Malate + Quinone <=> Oxaloacetate + Hydroquinone (R00361, EC 1.1.5.4). Catalysed by malate dehydrogenase (quinone): mqo (PcP3B5_52530).

Reaction sequence 2:
Step 1: Pyruvate + Thiamin diphosphate => 2-(alpha-Hydroxyethyl)thiamine diphosphate. Pyruvate + Thiamin diphosphate <=> 2-(alpha-Hydroxyethyl)thiamine diphosphate + CO2 (R00014, EC 1.2.4.1). Catalysed by pyruvate dehydrogenase E1 component: aceE_1 (PcP3B5_30860), aceE_2 (PcP3B5_37430), aceE_3 (PcP3B5_57680).
Step 2: 2-(alpha-Hydroxyethyl)thiamine diphosphate + Enzyme N6-(lipoyl)lysine <=> [Dihydrolipoyllysine-residue acetyltransferase] S-acetyldihydrolipoyllysine + Thiamin diphosphate (R03270, EC 1.2.4.1). Catalysed by pyruvate dehydrogenase E1 component: aceE_1, aceE_2, aceE_3.
Step 3: [Dihydrolipoyllysine-residue acetyltransferase] S-acetyldihydrolipoyllysine <=> Acetyl-CoA + Enzyme N6-(dihydrolipoyl)lysine. Acetyl-CoA + Enzyme N6-(dihydrolipoyl)lysine <=> CoA + [Dihydrolipoyllysine-residue acetyltransferase] S-acetyldihydrolipoyllysine (R02569, EC 2.3.1.12). Catalysed by pyruvate dehydrogenase E2 component (dihydrolipoyllysine-residue acetyltransferase): aceF_1 (PcP3B5_30850), aceF_2 (PcP3B5_37420), aceF_3 (PcP3B5_57690).
* Alternative to steps 1-3: Pyruvate => Acetyl-CoA. Pyruvate + CoA + NAD+ <=> Acetyl-CoA + CO2 + NADH + H+ (R00209, EC 1.2.1.104). Catalysed by pyruvate dehydrogenase E1 component: aceE_1, aceE_2, aceE_3; dihydrolipoyl dehydrogenase: lpd, lpdV; pyruvate dehydrogenase E2 component (dihydrolipoyllysine-residue acetyltransferase): aceF_1, aceF_2, aceF_3.
Step 4: Enzyme N6-(dihydrolipoyl)lysine <=> Enzyme N6-(lipoyl)lysine. Reaction R07618 (lpd, lpdV), as in step 6 of reaction sequence 1.

Further reactions:
* Oxaloacetate => Phosphoenolpyruvate. ATP + Oxaloacetate <=> ADP + Phosphoenolpyruvate + CO2 (R00341, EC 4.1.1.49). Catalysed by phosphoenolpyruvate carboxykinase (ATP): pckA (PcP3B5_03470).
* Pyruvate => Oxaloacetate. ATP + Pyruvate + HCO3- <=> ADP + Orthophosphate + Oxaloacetate (R00344, EC 6.4.1.1). Catalysed by pyruvate carboxylase subunit A: cfiB (PcP3B5_02750); pyruvate carboxylase subunit B: cfiA (PcP3B5_02760).

Compounds on the reference map, across all species:
Pyruvate; Acetyl-CoA; 2-Oxoglutarate; Oxaloacetate; Succinate; Thiamin diphosphate; Phosphoenolpyruvate; Succinyl-CoA; Fumarate; (S)-Malate; Citrate; Isocitrate; cis-Aconitate; 2-(alpha-Hydroxyethyl)thiamine diphosphate; Oxalosuccinate; 3-Carboxy-1-hydroxypropyl-ThPP; Enzyme N6-(lipoyl)lysine; Enzyme N6-(dihydrolipoyl)lysine; [Dihydrolipoyllysine-residue succinyltransferase] S-succinyldihydrolipoyllysine; [Dihydrolipoyllysine-residue acetyltransferase] S-acetyldihydrolipoyllysine

Name of this pathway: Citrate cycle (TCA cycle) - Pseudomonas citronellolis
KEGG pathway pcq00020
Class: Metabolism > Carbohydrate metabolism

The citrate cycle (TCA cycle, Krebs cycle) is an important aerobic pathway for the final steps of the oxidation of carbohydrates and fatty acids. The cycle starts with acetyl-CoA, the activated form of acetate, derived from glycolysis and pyruvate oxidation for carbohydrates and from beta oxidation of fatty acids. The two-carbon acetyl group in acetyl-CoA is transferred to the four-carbon compound of oxaloacetate to form the six-carbon compound of citrate. In a series of reactions two carbons in citrate are oxidized to CO2 and the reaction pathway supplies NADH for use in the oxidative phosphorylation and other metabolic processes. The pathway also supplies important precursor metabolites including 2-oxoglutarate. At the end of the cycle the remaining four-carbon part is transformed back to oxaloacetate. According to the genome sequence data, many organisms seem to lack genes for the full cycle, but contain genes for specific segments.

Modules complete in this genome:
* Citrate cycle, first carbon oxidation, oxaloacetate => 2-oxoglutarate (M00010)
* Citrate cycle, second carbon oxidation, 2-oxoglutarate => oxaloacetate (M00011)
* Gluconeogenesis, oxaloacetate => fructose-6P (M00003)
* Citrate cycle (TCA cycle, Krebs cycle) (M00009)
* Pyruvate oxidation, pyruvate => acetyl-CoA (M00307)
* Methylcitrate cycle (M00982)

Related pathways:
* Glycolysis / Gluconeogenesis; Ascorbate and aldarate metabolism; Fatty acid biosynthesis; Fatty acid degradation; Oxidative phosphorylation; Arginine biosynthesis; Alanine, aspartate and glutamate metabolism; Valine, leucine and isoleucine degradation; Tyrosine metabolism; D-Amino acid metabolism; Glyoxylate and dicarboxylate metabolism
